Amycolatopsis rhizosphaerihabitans cg13
=======================================

Carbohydrate-active enzymes of this genome, by CAZy family (locus or protein name [GenBank protein]).
Taxonomy ID: 3238807
Lineage: cellular organisms; Bacteria; Bacillati; Actinomycetota; Actinomycetes; Pseudonocardiales; Pseudonocardiaceae; Amycolatopsis
Glycoside Hydrolases (GH) in 112 proteins; GlycosylTransferases (GT) in 88 proteins; Polysaccharide Lyases (PL) in 5 proteins; Carbohydrate Esterases (CE) in 7 proteins; Auxiliary Activitys (AA) in 3 proteins; Carbohydrate-Binding Modules (CBM) in 33 proteins

GH1
  AB5I40_26240 [XEM67953.1]
  AB5I40_33370 [XEM69294.1]
GH2
  AB5I40_01565 [XEM71844.1]
  AB5I40_18140 [XEM74999.1]
  AB5I40_19780 [XEM75317.1]
  AB5I40_01430 [XEM71818.1]
  AB5I40_44980 [XEM76123.1]
  AB5I40_19895 [XEM75340.1]
  AB5I40_11880 [XEM73817.1]
GH3
  AB5I40_34820 [XEM69565.1]
  AB5I40_33435 [XEM69306.1]
  AB5I40_02815 [XEM72090.1]
  AB5I40_29575 [XEM76005.1]
  AB5I40_01685 [XEM71867.1]
GH4
  AB5I40_08420 [XEM73153.1]
  AB5I40_20890 [XEM75524.1]
GH8
  AB5I40_33355 [XEM69291.1]
GH9
  AB5I40_24500 [XEM67631.1]
GH13
  AB5I40_00460 [XEM71638.1]
  AB5I40_00465 (TreS) [XEM71639.1]
  AB5I40_00435 (TreY) [XEM71634.1]
  AB5I40_40410 [XEM70632.1]
  AB5I40_08040 [XEM73079.1]
GH15
  AB5I40_30320 (OtsB) [XEM68724.1]
  AB5I40_01475 [XEM71827.1]
  AB5I40_03180 [XEM72162.1]
  AB5I40_09405 [XEM73343.1]
GH16
  AB5I40_04795 [XEM72459.1]
GH16+CBM13
  AB5I40_31690 [XEM68981.1]
GH18
  AB5I40_21435 [XEM75624.1]
  AB5I40_14490 [XEM74308.1]
  AB5I40_11960 [XEM73833.1]
  AB5I40_28115 [XEM68310.1]
  AB5I40_12580 [XEM73956.1]
  AB5I40_18275 [XEM75025.1]
GH18+CBM16
  AB5I40_03390 [XEM72202.1]
GH18+CBM5
  AB5I40_39160 [XEM70393.1]
GH18+CBM5+CBM5
  AB5I40_00065 [XEM71563.1]
GH20
  AB5I40_45080 (fragment) [XEM71524.1]
  AB5I40_32465 [XEM69126.1]
GH25
  AB5I40_28465 [XEM68377.1]
  AB5I40_04765 [XEM75795.1]
  AB5I40_02835 [XEM72094.1]
  AB5I40_43480 [XEM71219.1]
  AB5I40_40725 [XEM70692.1]
  AB5I40_32525 [XEM69138.1]
  AB5I40_28475 [XEM75995.1]
GH27
  AB5I40_16370 [XEM74664.1]
GH27+CBM51
  AB5I40_00885 [XEM71713.1]
GH29
  AB5I40_08260 [XEM73122.1]
  AB5I40_28060 [XEM68299.1]
  AB5I40_19290 [XEM75219.1]
  AB5I40_08045 [XEM73080.1]
GH31
  AB5I40_06995 [XEM72875.1]
  AB5I40_07035 [XEM72883.1]
GH33
  AB5I40_11470 [XEM73741.1]
  AB5I40_39895 [XEM70534.1]
GH35
  AB5I40_08250 [XEM73120.1]
GH42
  AB5I40_11465 [XEM73740.1]
GH46
  AB5I40_39565 [XEM70473.1]
GH55
  AB5I40_18835 (fragment) [XEM75904.1]
  AB5I40_04770 [XEM72454.1]
GH57
  AB5I40_18130 [XEM74997.1]
GH63
  AB5I40_06945 [XEM72866.1]
GH64
  AB5I40_11000 [XEM75836.1]
GH65
  AB5I40_43210 [XEM71168.1]
GH75
  AB5I40_23665 [XEM67477.1]
  AB5I40_38690 [XEM70310.1]
GH76
  AB5I40_27870 [XEM75990.1]
  AB5I40_12255 [XEM73891.1]
  AB5I40_00640 [XEM75774.1]
GH77
  AB5I40_00425 (MalQ) [XEM71632.1]
GH84
  AB5I40_08255 [XEM73121.1]
GH92
  AB5I40_10205 [XEM73497.1]
  AB5I40_03465 [XEM72217.1]
  AB5I40_18355 [XEM75041.1]
  AB5I40_18350 [XEM75040.1]
  AB5I40_10680 [XEM73589.1]
  AB5I40_38130 (fragment) [XEM70201.1]
GH93
  AB5I40_23485 [XEM67444.1]
GH93+CBM13
  AB5I40_19785 [XEM75318.1]
GH95
  AB5I40_00195 [XEM71587.1]
  AB5I40_00200 [XEM71588.1]
GH105
  AB5I40_27800 [XEM68249.1]
GH114
  AB5I40_08425 [XEM73154.1]
GH141
  AB5I40_16375 [XEM74665.1]
GH171
  AB5I40_29570 [XEM68582.1]
GH184
  AB5I40_00360 [XEM71619.1]
  AB5I40_20760 [XEM75913.1]
GHnc
  AB5I40_20420 [XEM75436.1]
  AB5I40_32855 [XEM69197.1]
  AB5I40_32820 [XEM69191.1]
  AB5I40_21770 [XEM75687.1]
  AB5I40_05435 [XEM75803.1]
  AB5I40_14415 [XEM74294.1]
  AB5I40_32560 (fragment) [XEM76036.1]
  AB5I40_18205 [XEM75901.1]
  AB5I40_04010 [XEM72311.1]
  AB5I40_28205 [XEM68327.1]
  AB5I40_36735 [XEM69930.1]
GHnc+CBM50
  AB5I40_31065 [XEM68866.1]
  AB5I40_44090 [XEM71338.1]
GT1
  AB5I40_22010 [XEM75731.1]
  AB5I40_40235 [XEM70599.1]
  AB5I40_18750 [XEM75118.1]
  AB5I40_24390 [XEM67609.1]
  AB5I40_29425 [XEM68556.1]
  AB5I40_11490 [XEM73744.1]
  AB5I40_40300 [XEM70612.1]
  AB5I40_37315 [XEM70043.1]
  AB5I40_37255 [XEM70031.1]
  AB5I40_02275 [XEM71984.1]
  AB5I40_07570 [XEM72988.1]
  AB5I40_40095 [XEM70571.1]
  AB5I40_38985 [XEM70363.1]
  AB5I40_03695 [XEM72254.1]
  AB5I40_40225 [XEM70597.1]
  AB5I40_37405 [XEM70060.1]
  AB5I40_40305 [XEM70613.1]
GT2
  AB5I40_40985 [XEM70742.1]
  AB5I40_22785 [XEM75942.1]
  AB5I40_29140 [XEM68502.1]
  AB5I40_37630 [XEM70105.1]
  AB5I40_29125 [XEM68499.1]
  AB5I40_21545 [XEM75646.1]
  AB5I40_23575 [XEM67460.1]
  AB5I40_32150 [XEM76033.1]
  AB5I40_04050 [XEM72319.1]
  AB5I40_05390 [XEM72570.1]
  AB5I40_10465 (MftF) [XEM73546.1]
  AB5I40_34050 [XEM69420.1]
  AB5I40_37170 [XEM70015.1]
  AB5I40_21580 [XEM75651.1]
  AB5I40_00315 [XEM71610.1]
  AB5I40_25495 [XEM67812.1]
  AB5I40_25535 [XEM67819.1]
  AB5I40_40580 [XEM70665.1]
GT2+GTnc
  AB5I40_21585 [XEM75652.1]
GT4
  AB5I40_09045 [XEM73275.1]
  AB5I40_21570 [XEM75924.1]
  AB5I40_25710 [XEM67854.1]
  AB5I40_05420 [XEM72576.1]
  AB5I40_10210 [XEM73498.1]
  AB5I40_05400 [XEM72572.1]
  AB5I40_11505 (GlgA) [XEM73747.1]
  AB5I40_05430 [XEM72578.1]
  AB5I40_21590 [XEM75653.1]
  AB5I40_24145 (MshA) [XEM67566.1]
  AB5I40_23825 [XEM67506.1]
  AB5I40_15705 [XEM74541.1]
  AB5I40_23655 (fragment) [XEM75948.1]
  AB5I40_23615 [XEM67468.1]
  AB5I40_23820 [XEM67505.1]
  AB5I40_18145 [XEM75000.1]
  AB5I40_11620 [XEM73767.1]
  AB5I40_00835 [XEM75776.1]
  AB5I40_05410 [XEM72574.1]
  AB5I40_21575 [XEM75650.1]
GT20
  AB5I40_30325 [XEM68725.1]
GT28
  AB5I40_10890 [XEM73630.1]
  AB5I40_43020 (MurG) [XEM71133.1]
  AB5I40_19075 [XEM75178.1]
  AB5I40_33280 [XEM69277.1]
GT35
  AB5I40_18315 (GlgP) [XEM75033.1]
GT39
  AB5I40_32490 [XEM69131.1]
GT51
  AB5I40_27100 [XEM68118.1]
  AB5I40_29355 [XEM68542.1]
  AB5I40_27095 [XEM75982.1]
  AB5I40_17385 [XEM74856.1]
  AB5I40_11555 [XEM73757.1]
GT53
  AB5I40_25630 [XEM67838.1]
  AB5I40_39225 [XEM70405.1]
  AB5I40_27805 [XEM68250.1]
  AB5I40_03215 [XEM72168.1]
GT81
  AB5I40_21410 [XEM75620.1]
GT87
  AB5I40_21700 [XEM75675.1]
  AB5I40_11910 [XEM73823.1]
  AB5I40_28395 [XEM68364.1]
  AB5I40_26625 [XEM68027.1]
GT89
  AB5I40_38080 [XEM70192.1]
  AB5I40_27150 [XEM68128.1]
GT119
  AB5I40_26445 [XEM67993.1]
  AB5I40_43015 (FtsW) [XEM71132.1]
  AB5I40_01715 (FtsW) [XEM71873.1]
  AB5I40_17000 [XEM74784.1]
  AB5I40_31945 (FtsW) [XEM69029.1]
GTnc
  AB5I40_25440 [XEM67802.1]
GTnc+GT4
  AB5I40_26065 [XEM67921.1]
PL8
  AB5I40_00250 [XEM71598.1]
PL12
  AB5I40_23630 [XEM67471.1]
PL31
  AB5I40_20670 [XEM75483.1]
PL33
  AB5I40_19285 [XEM75218.1]
PL38
  AB5I40_00530 [XEM71650.1]
CE4
  AB5I40_08950 [XEM73257.1]
CE7
  AB5I40_19245 [XEM75210.1]
CE9
  AB5I40_27990 (NagA) [XEM68285.1]
CE14
  AB5I40_34025 (MshB) [XEM69417.1]
  AB5I40_33675 (McA) [XEM69351.1]
  AB5I40_25965 (McA) [XEM67903.1]
  AB5I40_39495 [XEM70459.1]
AA10
  AB5I40_32010 [XEM69041.1]
  AB5I40_37505 [XEM70080.1]
  AB5I40_10995 [XEM73651.1]
CBM2
  AB5I40_14510 [XEM74311.1]
CBM5
  AB5I40_21430 [XEM75623.1]
CBM12
  AB5I40_20385 [XEM75429.1]
CBM13
  AB5I40_17005 [XEM74785.1]
  AB5I40_02320 [XEM71993.1]
  AB5I40_04130 [XEM72334.1]
CBM16+GH18
  AB5I40_18600 [XEM75088.1]
  AB5I40_32275 [XEM69089.1]
CBM32
  AB5I40_17185 [XEM74819.1]
  AB5I40_26355 [XEM67976.1]
CBM32+CBM32+GH87
  AB5I40_08005 [XEM73072.1]
  AB5I40_08010 [XEM73073.1]
CBM32+CBMnc
  AB5I40_01250 [XEM71783.1]
CBM32+GH92+CBMnc
  AB5I40_03480 [XEM72220.1]
CBM35
  AB5I40_12980 [XEM74026.1]
CBM35+CBM35+GH31
  AB5I40_29100 [XEM68495.1]
CBM48+GH13
  AB5I40_00430 (GlgX) [XEM71633.1]
  AB5I40_00475 (GlgB) [XEM71641.1]
  AB5I40_00440 (TreZ) [XEM75772.1]
  AB5I40_00455 (GlgX) [XEM71637.1]
CBM50+CBM50
  AB5I40_35790 [XEM69750.1]
CBMnc
  AB5I40_00535 [XEM71651.1]
  AB5I40_09765 [XEM73414.1]